Gut microbiome atlas model msp_0254: D-Arginine and D-ornithine metabolism
Organism: unclassified Lachnoclostridium (metagenomic species pangenome msp_0254)
3 reactions.
The model file names no subsystems; reactions are grouped by the subsystem or pathway that their identifiers have in BiGG, VMH, KEGG or MetaCyc, so a group may be only a fragment of its pathway.

- H2O + NADP + 2,4-Diaminopentanoate <-> NADPH + NH3 + H+ + 2-Amino-4-oxopentanoate in the cytosol. D-threo-2,4-diaminopentanoate:NADP+ oxidoreductase(phosphorylating) (EC 1.2.1.12, 1.4.1.12), no gene assigned.
- D-Ornithine + 2-Oxo acid <-> H+ + 2-Oxo-5-aminovalerate + D-Amino acid in the cytosol. D-Ornithine:2-oxoglutarate aminotransferase (EC 2.6.1.21), no gene assigned.
- D-Arginine + 2-Oxo acid <-> H+ + 2-Oxo-5-guanidinopentanoate + D-Amino acid in the cytosol. D-Arginine:2-oxoglutarate aminotransferase (EC 2.6.1.21), no gene assigned.